# RNA biosynthesis > RNA polymerase II-dependent transcription > RNA polymerase-II assembly and nuclear import > assembly factor (RPAP3)

Organism: Durio zibethinus
Source: MapMan bin assignment (PLAZA 5.0)

Genes assigned to this bin (1):
- Duzib106G0021

Identifier: 15.3.1.1
Parent bin: RNA biosynthesis > RNA polymerase II-dependent transcription > RNA polymerase-II assembly and nuclear import
